# Lipid metabolism > lipid trafficking > endoplasmic reticulum-plastid lipid transfer > phospholipid transverse translocation > ALA-ALIS flippase complex > regulatory component ALIS

Organism: Elaeis guineensis
Source: MapMan bin assignment (PLAZA 5.0)

Genes assigned to this bin (4):
- p5.00_sc00114_p0016
- p5.00_sc00010_p0160
- p5.00_sc00014_p0222
- p5.00_sc00042_p0152

Identifier: 5.8.2.1.1.2
Parent bin: Lipid metabolism > lipid trafficking > endoplasmic reticulum-plastid lipid transfer > phospholipid transverse translocation > ALA-ALIS flippase complex
